ADP-L-glycero-beta-D-manno-heptose biosynthesis in Salinimonas marina

Class: Nucleotide-sugar biosynthesis. Proteins placed by automatic annotation (unreviewed entries).

Sub-pathway: ADP-L-glycero-beta-D-manno-heptose from D-glycero-beta-D-manno-heptose 7-phosphate
Step 1 of 4: D-glycero-beta-D-manno-heptose-7-phosphate kinase (EC 2.7.1.167); D-glycero-beta-D-manno-heptose 1-phosphate adenylyltransferase (EC 2.7.7.70). Genes: hldE (IT774_04070, A0A7S9DYT7)
  D-glycero-beta-D-manno-heptose 7-phosphate + ATP = D-glycero-beta-D-manno-heptose 1,7-bisphosphate + ADP + H(+) [RHEA:27473]
  D-glycero-beta-D-manno-heptose 1-phosphate + ATP + H(+) = ADP-D-glycero-beta-D-manno-heptose + diphosphate [RHEA:27465]
